A KEGG organism pathway
Organism: Australozyma saopauloensis (Eukaryotes > Fungi > Ascomycetes > Pichiomycetes)
Derived from the reference map by orthology, which does not show that the pathway is active here.

Genes:
PRE5 (88172948): 20S proteasome subunit alpha 6 [K02725; EC 3.4.25.1]
PRE8 (88172821): 20S proteasome subunit alpha 2 [K02726; EC 3.4.25.1]
PRE10 (88172257): 20S proteasome subunit alpha 7 [K02727; EC 3.4.25.1]
PRE9 (88172680): 20S proteasome subunit alpha 3 [K02728; EC 3.4.25.1]
PUP2 (88173307): 20S proteasome subunit alpha 5 [K02729; EC 3.4.25.1]
SCL1 (88171618): 20S proteasome subunit alpha 1 [K02730; EC 3.4.25.1]
PUMCH_001297 (88172363): 20S proteasome subunit beta 6 [K02732; EC 3.4.25.1]
PRE1 (88173926): 20S proteasome subunit beta 4 [K02734; EC 3.4.25.1]
PUP3 (88172490): 20S proteasome subunit beta 3 [K02735; EC 3.4.25.1]
PUMCH_000206 (88171275): 20S proteasome subunit beta 7 [K02736; EC 3.4.25.1]
PRE2 (88172634): 20S proteasome subunit beta 5 [K02737; EC 3.4.25.1]
PRE3 (88175311): 20S proteasome subunit beta 1 [K02738; EC 3.4.25.1]
PUP1 (88175347): 20S proteasome subunit beta 2 [K02739; EC 3.4.25.1]
RPN1 (88175129): 26S proteasome regulatory subunit N1 [K03028]
RPN10 (88173117): 26S proteasome regulatory subunit N10 [K03029]
PUMCH_000800 (88171868): 26S proteasome regulatory subunit N11 [K03030]
PUMCH_004652 (88175712): 26S proteasome regulatory subunit N12 [K03031]
RPN2 (88172897): 26S proteasome regulatory subunit N2 [K03032]
RPN3 (88174392): 26S proteasome regulatory subunit N3 [K03033]
RPN5 (88172606): 26S proteasome regulatory subunit N5 [K03035]
RPN6 (88172889): 26S proteasome regulatory subunit N6 [K03036]
RPN7 (88171302): 26S proteasome regulatory subunit N7 [K03037]
RPN8 (88173858): 26S proteasome regulatory subunit N8 [K03038]
PUMCH_003938 (88175001): 26S proteasome regulatory subunit N9 [K03039]
RPT1 (88173800): 26S proteasome regulatory subunit T1 [K03061]
RPT2 (88174244): 26S proteasome regulatory subunit T2 [K03062]
PR26 (88172619): 26S proteasome regulatory subunit T3 [K03063]
RPT4 (88174830): 26S proteasome regulatory subunit T4 [K03064]
RPT5 (88172467): 26S proteasome regulatory subunit T5 [K03065]
RPT6 (88173544): 26S proteasome regulatory subunit T6 [K03066]
PUMCH_000669 (88171737): 26S proteasome regulatory subunit N13 [K06691]
PUMCH_003126 (88174190): 26S proteasome regulatory subunit N4 [K06693]
BLM3 (88172716): proteasome activator subunit 4 [K06699]
PUMCH_003765 (88174828): proteasome maturation protein [K11599]

Name of this pathway: Proteasome - Australozyma saopauloensis
KEGG pathway asau03050
Class: Genetic Information Processing > Folding, sorting and degradation
